AGORA2 Collinsella aerofaciens ERR2230156: genome-scale metabolic model of Collinsella aerofaciens ERR2230156 (version 2.01)
AGORA2 reconstructs the metabolism of human-associated microbes: drafts from KBase/ModelSEED refined with the DEMETER pipeline (Heinken et al. 2023, PMID 36658342).

The model has 931 reactions, 854 metabolites and 533 genes. Metabolites by compartment: cytosol 741, extracellular space 113.

Subsystems (reactions, genes):
- Exchange/demand reaction: 124, 104
- Transport, extracellular: 120, 87
- Glycerophospholipid metabolism: 98, 15
- Fatty acid synthesis: 92, 7
- Nucleotide interconversion: 40, 18
- Cell wall biosynthesis: 37, 21
- Glycolysis/gluconeogenesis: 26, 24
- Vitamin B12 metabolism: 24, 10
- Folate metabolism: 21, 11
- Ubiquinone and other terpenoid-quinone biosynthesis: 18, 1
- Peptide metabolism: 18, 5
- Arginine and proline metabolism: 16, 20
- Pyruvate metabolism: 16, 17
- Aminosugar metabolism: 14, 10
- Starch and sucrose metabolism: 14, 12
- NAD metabolism: 14, 9
- Terpenoid backbone biosynthesis: 13, 8
- Methionine and cysteine metabolism: 12, 12
- Pentose phosphate pathway: 12, 14
- Purine synthesis: 11, 9
- Histidine metabolism: 11, 12
- Phenylalanine metabolism: 11, 12
- Valine, leucine, and isoleucine metabolism: 10, 5
- Glycine, serine, alanine, and threonine metabolism: 10, 10
- Purine catabolism: 9, 6
- Galactose metabolism: 9, 11
- Pyrimidine synthesis: 9, 13
- CoA synthesis: 8, 7
- Thiamine metabolism: 8, 7
- Vitamin B6 metabolism: 7, 6
- Urea cycle: 7, 7
- Heme synthesis: 7, 1
- Alanine and aspartate metabolism: 6, 10
- Lysine metabolism: 6, 3
- Citric acid cycle: 6, 3
- Tryptophan metabolism: 5, 0
- Reactions with no subsystem: 5, 6
- Pyrimidine catabolism: 5, 4
- Fructose and mannose metabolism: 5, 4
- Glutamate metabolism: 5, 10
- Nucleotide salvage pathway: 4, 4
- Glutathione metabolism: 4, 5
- Beta-alanine metabolism: 3, 2
- Cholesterol metabolism: 3, 1
- Vitamin B2 metabolism: 3, 2
- Glyoxylate and dicarboxylate metabolism: 3, 5
- Propanoate metabolism: 3, 5
- Tyrosine metabolism: 3, 8
- Fatty acid oxidation: 2, 3
- tRNA Charging: 2, 1
- Plant polysaccharide degradation: 2, 3
- Biotin metabolism: 1, 2
- Benzoate degradation: 1, 1
- Tetrahydrobiopterin metabolism: 1, 1
- Miscellaneous: 1, 0
- Oxidative phosphorylation: 1, 1
- Selenoamino acid metabolism: 1, 1
- Nucleotide sugar metabolism: 1, 3
- ROS detoxification: 1, 1
- Sulfur metabolism: 1, 1
- Unassigned: 1, 1